Translation factors in Hathewaya histolytica NCTC503

Genome GCF_901482605.1 (Clostridia); 12 of 21 orthologous groups present.

- TufA, Translation elongation factor EF-Tu, a GTPase (COG0050): FGL08_RS11720 (WP_138210969.1, 397 aa)
- Pth, Peptidyl-tRNA hydrolase (COG0193; EC 3.1.1.29): FGL08_RS12115 (WP_138211022.1, 188 aa)
- PrfA, Protein chain release factor RF1 (COG0216): FGL08_RS10915 (WP_138210817.1, 359 aa)
- Efp, Translation elongation factor P (EF-P)/translation initiation factor 5A (eIF-5A) (COG0231): FGL08_RS05710 (WP_138209868.1, 185 aa)
- Tsf, Translation elongation factor EF-Ts (COG0264): FGL08_RS06955 (WP_138210094.1, 306 aa)
- InfC, Translation initiation factor IF-3 (COG0290): FGL08_RS09730 (WP_138210603.1, 173 aa)
- InfA, Translation initiation factor IF-1 (COG0361): FGL08_RS11595 (WP_138210944.1, 72 aa)
- FusA, Translation elongation factor EF-G, a GTPase (COG0480): FGL08_RS03690 (WP_138209489.1, 651 aa), FGL08_RS11725 (WP_171012064.1, 689 aa)
- InfB, Translation initiation factor IF-2, a GTPase (COG0532): FGL08_RS06885 (WP_138210081.1, 694 aa)
- PrfB, Protein chain release factor PrfB (COG1186): FGL08_RS10740 (WP_179951329.1, 369 aa)
- SelB, Selenocysteine-specific translation elongation factor SelB (COG3276): FGL08_RS08030 (WP_138210293.1, 635 aa)
- PrfC, Peptide chain release factor RF-3 (COG4108): FGL08_RS03030 (WP_138209396.1, 530 aa)
Not found in this genome: SUI1 (COG0023), SUI2 (COG1093), GCD2 (COG1184), eRF1 (COG1503), GCD7 (COG1601), TIF6 (COG1976), EFB1 (COG2092), TEF1 (COG5256), GCD11 (COG5257)
